Oxidative phosphorylation in Shewanella amazonensis SB2B

Class: Energy metabolism. Proteins placed by automatic annotation (unreviewed entries).

Member: cytochrome-c oxidase (EC 7.1.1.9). Genes: Sama_1791 (A1S6J0), Sama_3484 (A1SBD0)
  4 Fe(II)-[cytochrome c] + O2 + 8 H(+)(in) = 4 Fe(III)-[cytochrome c] + 2 H2O + 4 H(+)(out) [RHEA:11436]
Other members. Genes: Sama_1794 (A1S6J3)
